5-phospho-alpha-D-ribose 1-diphosphate biosynthesis in Acetonema longum DSM 6540

Class: Metabolic intermediate biosynthesis. Proteins placed by automatic annotation (unreviewed entries).

Sub-pathway: 5-phospho-alpha-D-ribose 1-diphosphate from D-ribose 5-phosphate (route I)
Step 1 of 1: ribose-phosphate diphosphokinase (EC 2.7.6.1). Genes: prs (ALO_09479, F7NIJ3)
  D-ribose 5-phosphate + ATP = 5-phospho-alpha-D-ribose 1-diphosphate + AMP + H(+) [RHEA:15609]

Not placed at a step:
Member: phosphopentomutase (EC 5.4.2.7). Genes: deoB (ALO_12044, F7NJZ7)
  alpha-D-ribose 1-phosphate = D-ribose 5-phosphate [RHEA:18793]
  2-deoxy-alpha-D-ribose 1-phosphate = 2-deoxy-D-ribose 5-phosphate [RHEA:27658]
